One subsystem of EMBL GEMs Kineococcus radiotolerans SRS30216 ATCC BAA 149, a genome-scale metabolic model of Kineococcus radiotolerans SRS30216 ATCC BAA 149: 3 reactions and 4 genes.
The model file names no subsystems; reactions are grouped by the subsystem or pathway that their identifiers have in BiGG, VMH, KEGG or MetaCyc, so a group may be only a fragment of its pathway.

reaction | equation | compartment | EC | gene rule | PMID
Beta-glucosidase | H2O + Cellobiose => 2 D-Glucose | cytosol | 3.2.1.74 | WP_012086797.1 or WP_012086841.1 | -
Alpha glucosidase | H2O + Maltose => 2 D-Glucose | cytosol | 3.2.1.20 | WP_012086132.1 | -
Maltose phosphorylase | Maltose + Phosphate => D-Glucose + Beta D Glucose 1 phosphate | cytosol | 2.4.1.8 | WP_011981901.1 | -

Subsystem: Starch and sucrose metabolism